Organism: Candidatus Pristimantibacillus lignocellulolyticus, genome GCA_023639215.1 (Bacilli); 7 of 9 orthologous groups of one pathway present.

- SecA, Preprotein translocase subunit SecA (COG0653): NAG76_07800 (URN96123.1, 836 aa), NAG76_09985 (URN96519.1, 758 aa)
- SecE, Preprotein translocase subunit SecE (COG0690): NAG76_08070 (URN96171.1, 69 aa)
- SecG, Protein translocase subunit SecG (COG1314): NAG76_04350 (URN95495.1, 78 aa)
- SecY, Preprotein translocase subunit SecY (COG0201): NAG76_08255 (URN96208.1, 431 aa)
- Srp, Signal recognition particle GTPase Srp/Ffh (COG0541): NAG76_16205 (URN93363.1, 465 aa)
- FtsY, Signal recognition particle GTPase FtsY (COG0552): NAG76_16190 (URN93360.1, 334 aa)
- YidC, Membrane protein insertase Oxa1/YidC/SpoIIIJ (COG0706): NAG76_06795 (URN95944.1, 260 aa)
Not found in this genome: SecB (COG1952), Oxa1 (COG1422)

Pathway or system: Sec pathway.
